Tricarboxylic acid cycle in Paenacidovorax monticola

Class: Carbohydrate metabolism. Proteins placed by automatic annotation (unreviewed entries).

Sub-pathway: isocitrate from oxaloacetate
Step 1 of 2: citrate synthase (unknown stereospecificity) (EC 2.3.3.16); citrate (Si)-synthase (EC 2.3.3.1); 2-methylcitrate synthase (EC 2.3.3.5). Genes: prpC (H9L24_04225, A0A7H0HHW5)
  oxaloacetate + acetyl-CoA + H2O = citrate + CoA + H(+) [RHEA:16845]
  propanoyl-CoA + oxaloacetate + H2O = (2S,3S)-2-methylcitrate + CoA + H(+) [RHEA:23780]
Step 2 of 2: aconitate hydratase (EC 4.2.1.3). Genes: H9L24_20975 (A0A7H0HFE4)
  citrate = D-threo-isocitrate [RHEA:10336]
Step 2 of 2: aconitate hydratase (EC 4.2.1.3); 2-methylisocitrate dehydratase (EC 4.2.1.99). Genes: acnB (H9L24_08540, A0A7H0HJT0)
  citrate = D-threo-isocitrate [RHEA:10336]
  (2S,3R)-3-hydroxybutane-1,2,3-tricarboxylate = 2-methyl-cis-aconitate + H2O [RHEA:17941]

Sub-pathway: succinate from succinyl-CoA (ligase route)
Step 1 of 1: succinate--CoA ligase (ADP-forming) (EC 6.2.1.5); succinate--CoA ligase (GDP-forming) (EC 6.2.1.4). Genes: sucD (H9L24_16715, A0A7H0HDJ7), sucC (H9L24_16720, A0A7H0HDJ8)
  succinate + ATP + CoA = succinyl-CoA + ADP + phosphate [RHEA:17661]
  GTP + succinate + CoA = succinyl-CoA + GDP + phosphate [RHEA:22120]

Sub-pathway: fumarate from succinate (eukaryal route)
Step 1 of 1: succinate dehydrogenase (EC 1.3.5.1). Genes: H9L24_08580 (A0A7H0HJT8)
  a quinone + succinate = fumarate + a quinol [RHEA:40523]

Sub-pathway: (S)-malate from fumarate
Step 1 of 1: fumarate hydratase (EC 4.2.1.2). Genes: fumC (H9L24_00520, A0A7H0HG82)
  (S)-malate = fumarate + H2O [RHEA:12460]

Not placed at a step:
Other members. Genes: H9L24_16325 (A0A7H0HDD6), H9L24_07300 (A0A7H0HJ96), sdhD (H9L24_08575, A0A7H0HJT7), H9L24_08635 (A0A7H0HJU6)
